Organism: Homo sapiens
Evidence: text mining, prediction, high-throughput screens or automatic expansion of pathway diagrams; not curated as such by hand

Text-mined or predicted regulation:
1. Transcription factors without a cited paper, each regulates transcription of [this gene product]: CTCF, EPAS1, ESR1, TFAP2C, TP53 [PAZAR, DoRothEA confidence D]; EGR1 [HOCOMOCO, PAZAR, DoRothEA confidence C]; ESR2, ZNF639 [ReMap, DoRothEA confidence D]

Target: KCTD11
Identifier: Q693B1
Protein name: BTB/POZ domain-containing protein KCTD11